A KEGG organism pathway
Organism: Companilactobacillus heilongjiangensis (Prokaryotes > Bacteria > Bacilli > Companilactobacillus)
The steps and any description are KEGG's general ones. This genome's genes are matched to them by orthology.

Reaction sequence 1
1) Tetrahydrofolate <=> 5,10-Methylenetetrahydrofolate. 5,10-Methylenetetrahydrofolate + Glycine + H2O <=> Tetrahydrofolate + L-Serine (R00945, EC 2.1.2.1). Catalysed by glycine hydroxymethyltransferase: glyA (JP39_04280).
2) 5,10-Methylenetetrahydrofolate <=> 5,10-Methenyltetrahydrofolate. 5,10-Methylenetetrahydrofolate + NADP+ <=> 5,10-Methenyltetrahydrofolate + NADPH (R01220, EC 1.5.1.5). Catalysed by methylenetetrahydrofolate dehydrogenase (NADP+) / methenyltetrahydrofolate cyclohydrolase: JP39_07025.
3) 5,10-Methenyltetrahydrofolate <=> 10-Formyltetrahydrofolate. 5,10-Methenyltetrahydrofolate + H2O <=> 10-Formyltetrahydrofolate + H+ (R01655, EC 3.5.4.9). Catalysed by methylenetetrahydrofolate dehydrogenase (NADP+) / methenyltetrahydrofolate cyclohydrolase: JP39_07025.
4) 10-Formyltetrahydrofolate <=> Tetrahydrofolate. Tetrahydrofolate + Formate + ATP <=> ADP + Orthophosphate + 10-Formyltetrahydrofolate (R00943, EC 6.3.4.3). Catalysed by formate--tetrahydrofolate ligase: JP39_05755.

Further reactions
- L-Methionine => S-Adenosyl-L-methionine. Orthophosphate + Diphosphate + S-Adenosyl-L-methionine <=> ATP + L-Methionine + H2O (R00177, EC 2.5.1.6). Catalysed by S-adenosylmethionine synthetase: JP39_07615.
- 5,10-Methylenetetrahydrofolate <=> Dihydrofolate. dUMP + 5,10-Methylenetetrahydrofolate <=> Dihydrofolate + dTMP (R02101, EC 2.1.1.45). Catalysed by thymidylate synthase: JP39_05500.
- Dihydrofolate <=> Tetrahydrofolate. Tetrahydrofolate + NAD+ <=> Dihydrofolate + NADH + H+ (R00936, EC 1.5.1.3). Catalysed by dihydrofolate reductase: JP39_05505.
- Dihydrofolate <=> Tetrahydrofolate. Tetrahydrofolate + NADP+ <=> Dihydrofolate + NADPH + H+ (R00939, EC 1.5.1.3). Catalysed by dihydrofolate reductase: JP39_05505.
- Folinic acid => 5,10-Methenyltetrahydrofolate. ATP + Folinic acid + H+ <=> ADP + Orthophosphate + 5,10-Methenyltetrahydrofolate (R02301, EC 6.3.3.2). Catalysed by 5-formyltetrahydrofolate cyclo-ligase: JP39_00440, JP39_07145.
- 5,10-Methenyltetrahydrofolate => Tetrahydrofolate. 5'-Phosphoribosylglycinamide + 5,10-Methenyltetrahydrofolate + H2O <=> 5'-Phosphoribosyl-N-formylglycinamide + Tetrahydrofolate (R04326, EC 2.1.2.2). Catalysed by phosphoribosylglycinamide formyltransferase 1: JP39_06675.
- 10-Formyltetrahydrofolate <=> Tetrahydrofolate. 10-Formyltetrahydrofolate + 5'-Phosphoribosylglycinamide <=> Tetrahydrofolate + 5'-Phosphoribosyl-N-formylglycinamide (R04325, EC 2.1.2.2). Catalysed by phosphoribosylglycinamide formyltransferase 1: JP39_06675.
- 10-Formyltetrahydrofolate <=> Tetrahydrofolate. 10-Formyltetrahydrofolate + 1-(5'-Phosphoribosyl)-5-amino-4-imidazolecarboxamide <=> Tetrahydrofolate + 1-(5'-Phosphoribosyl)-5-formamido-4-imidazolecarboxamide (R04560, EC 2.1.2.3). Catalysed by phosphoribosylaminoimidazolecarboxamide formyltransferase / IMP cyclohydrolase: purH (JP39_06670).
- L-Homocysteine => L-Methionine. S-Methyl-L-methionine + L-Homocysteine <=> 2 L-Methionine (R11063, EC 2.1.1.10). Catalysed by homocysteine S-methyltransferase: JP39_00410.
- Folate => Tetrahydrofolate. Tetrahydrofolate + 2 NAD+ <=> Folate + 2 NADH + 2 H+ (R00937, EC 1.5.1.3). Catalysed by dihydrofolate reductase: JP39_05505.
- Folate => Tetrahydrofolate. Tetrahydrofolate + 2 NADP+ <=> Folate + 2 NADPH + 2 H+ (R00940, EC 1.5.1.3). Catalysed by dihydrofolate reductase: JP39_05505.
- Folate <=> Dihydrofolate. Dihydrofolate + NAD+ <=> Folate + NADH + H+ (R02235, EC 1.5.1.3). Catalysed by dihydrofolate reductase: JP39_05505.
- Folate <=> Dihydrofolate. Dihydrofolate + NADP+ <=> Folate + NADPH + H+ (R02236, EC 1.5.1.3). Catalysed by dihydrofolate reductase: JP39_05505.

Other genes on the map
- JP39_04830: dihydrolipoamide dehydrogenase [K00382; EC 1.8.1.4]

This pathway is One carbon pool by folate - Companilactobacillus heilongjiangensis.
KEGG pathway lhi00670
Class: Metabolism > Metabolism of cofactors and vitamins

Modules complete in this genome
- C1-unit interconversion, prokaryotes (M00140)
